Flagellar assembly - Marinilongibacter aquaticus
KEGG pathway maqa02040
Organism: Marinilongibacter aquaticus (Prokaryotes > Bacteria > Bacteroidota > Marinilongibacter)
The steps and any description are KEGG's general ones. This genome's genes are matched to them by orthology.
Only part of this genome's gene assignments is listed here.
Class: Cellular Processes > Cell motility

Genes:
  LAG90_02625: sigma-70 family RNA polymerase sigma factor [K03086]
  rpoN (LAG90_05670): RNA polymerase sigma-54 factor [K03092]
